Organism: Malus domestica
Source: MapMan bin assignment (PLAZA 5.0)

Genes assigned to this bin (3):
- MD06G1176700
- MD09G1034900
- MD17G1183600

MapMan bin: External stimuli response > carbon dioxide > sensing and signalling > signal transducer kinase (CBC)
Identifier: 26.2.1.4
Parent bin: External stimuli response > carbon dioxide > sensing and signalling
